# Xylene degradation - Nocardia yamanashiensis
KEGG pathway nya00622
Organism: Nocardia yamanashiensis (Prokaryotes > Bacteria > Actinomycetota > Nocardia)
Projected from a reference pathway through KEGG orthologs, so not all of it need apply to this organism.
Class: Metabolism > Xenobiotics biodegradation and metabolism

[Reactions]
  4-Methylbenzyl alcohol => p-Tolualdehyde. 4-Methylbenzyl alcohol + NAD+ <=> p-Tolualdehyde + NADH + H+ (R05282, EC 1.1.1.90). Catalysed by aryl-alcohol dehydrogenase: LTV02_25315.
  2-Methylbenzyl alcohol => 2-Methylbenzaldehyde. 2-Methylbenzyl alcohol + NAD+ <=> 2-Methylbenzaldehyde + NADH + H+ (R05348, EC 1.1.1.90). Catalysed by aryl-alcohol dehydrogenase: LTV02_25315.
  3-Methylbenzyl alcohol => 3-Methylbenzaldehyde. 3-Methylbenzyl alcohol + NAD+ <=> 3-Methylbenzaldehyde + NADH + H+ (R05347, EC 1.1.1.90). Catalysed by aryl-alcohol dehydrogenase: LTV02_25315.
  2-Hydroxy-2,4-pentadienoate => 4-Hydroxy-2-oxopentanoate. 2-Hydroxy-2,4-pentadienoate + H2O <=> 4-Hydroxy-2-oxopentanoate (R02601, EC 4.2.1.80). Catalysed by 2-keto-4-pentenoate hydratase: LTV02_28930.
  4-Hydroxy-2-oxopentanoate => Pyruvate + Acetaldehyde. Acetaldehyde + Pyruvate <=> 4-Hydroxy-2-oxopentanoate (R00750, EC 4.1.3.39). Catalysed by 4-hydroxy 2-oxovalerate aldolase: dmpG (LTV02_28940).
  Acetaldehyde <=> Acetyl-CoA. Acetaldehyde + CoA + NAD+ <=> Acetyl-CoA + NADH + H+ (R00228, EC 1.2.1.10). Catalysed by acetaldehyde dehydrogenase: LTV02_28935.
  2-Hydroxy-5-methyl-cis,cis-muconate <=> 2-Oxo-5-methyl-cis-muconate (R05389, EC 5.3.2.6). Catalysed by 4-oxalocrotonate tautomerase: LTV02_04220.
